L-proline biosynthesis in Citrobacter arsenatis

Class: Amino-acid biosynthesis. Proteins placed by automatic annotation (unreviewed entries).

Sub-pathway: L-glutamate 5-semialdehyde from L-glutamate
Step 1 of 2: glutamate 5-kinase (EC 2.7.2.11). Genes: proB (E1B03_05965, A0A4P6WLV6)
  L-glutamate + ATP = L-glutamyl 5-phosphate + ADP [RHEA:14877]
Step 2 of 2: glutamate-5-semialdehyde dehydrogenase (EC 1.2.1.41). Genes: proA (E1B03_05970, A0A4P6WKA6)
  L-glutamate 5-semialdehyde + phosphate + NADP(+) = L-glutamyl 5-phosphate + NADPH + H(+) [RHEA:19541]

Sub-pathway: L-proline from L-glutamate 5-semialdehyde
Step 1 of 1: pyrroline-5-carboxylate reductase (EC 1.5.1.2). Genes: proC (E1B03_06605, A0A4P6WHD1)
  L-proline + NAD(+) = (S)-1-pyrroline-5-carboxylate + NADH + 2 H(+) [RHEA:14105]
  L-proline + NADP(+) = (S)-1-pyrroline-5-carboxylate + NADPH + 2 H(+) [RHEA:14109]
